Valine, leucine and isoleucine degradation in unclassified Barnesiellaceae (metagenomic species pangenome msp_1826)
Subsystem of Gut microbiome atlas model msp_1826, a genome-scale metabolic model of unclassified Barnesiellaceae (metagenomic species pangenome msp_1826). It holds 8 reactions.
The model file names no subsystems; reactions are grouped by the subsystem or pathway that their identifiers have in BiGG, VMH, KEGG or MetaCyc, so a group may be only a fragment of its pathway.

1. (R)-2-Methyl-3-oxopropanoyl-CoA CoA-carbonylmutase, EC 5.4.99.2
   L-methylmalonyl-CoA <-> Succinyl-CoA  (cytosol)

2. L-Leucine:2-oxoglutarate aminotransferase, EC 2.6.1.42, 2.6.1.6, 2.6.1.67
   2-Oxoglutarate + L-Leucine <-> L-Glutamate + 4MOP  (cytosol)

3. L-Valine:2-oxoglutarate aminotransferase, EC 2.6.1.42, 2.6.1.6
   2-Oxoglutarate + L-Valine <-> L-Glutamate + 3-Methyl-2-oxobutanoate  (cytosol)

4. L-Isoleucine:2-oxoglutarate aminotransferase, EC 2.6.1.42
   2-Oxoglutarate + L-Isoleucine <-> L-Glutamate + 3MOP  (cytosol)

5. Propanoyl-CoA:carbon-dioxide ligase (ADP-forming), EC 6.4.1.3
   ATP + Propionyl-CoA + H2CO3 -> ADP + Phosphate + H+ + D-methylmalonyl-CoA  (cytosol)

6. (R)-2-Methyl-3-oxopropanoyl-CoA 2-epimerase, EC 5.1.99.1
   L-methylmalonyl-CoA <-> D-methylmalonyl-CoA  (cytosol)

7. (S)-Methylmalonate semialdehyde:NAD+ oxidoreductase, EC 1.2.1.3
   H2O + NAD + 3-Oxo-2-methylpropanoate -> NADH + 2 H+ + Methylmalonate  (cytosol)

8. 3-Methylbutanoyl-CoA:(acceptor) 2,3-oxidoreductase, EC 1.3.99.3, 1.3.99.10
   FADH2 + Dimethylacryloyl-CoA -> FAD + Isovaleryl-CoA  (cytosol)